MapMan bin: Amino acid metabolism > amino acid degradation > branched-chain amino acids > branched-chain alpha-keto acid dehydrogenase complex > E1 2-oxoisovalerate dehydrogenase subcomplex > subunit beta
Species: Beta vulgaris subsp. vulgaris
Database: MapMan bin assignment (MapMan store resource 534)
Identifier: 4.6.7.2.1.2
Parent bin: Amino acid metabolism > amino acid degradation > branched-chain amino acids > branched-chain alpha-keto acid dehydrogenase complex > E1 2-oxoisovalerate dehydrogenase subcomplex

Genes assigned to this bin (1):
- bv4_070850_ydmi
